A KEGG organism pathway
Organism: Pseudomonas xantholysinigenes (Prokaryotes > Bacteria > other Gammaproteobacteria > Pseudomonas)
Projected from a reference pathway through KEGG orthologs, so not all of it need apply to this organism.
Only part of this genome's gene assignments is listed here.

## Reaction sequence 1 (genes listed for only part of it)
(1) CO2 + D-Ribulose 1,5-bisphosphate => 3-Phospho-D-glycerate. Reaction R00024.
(2) 3-Phospho-D-glycerate => 3-Phospho-D-glyceroyl phosphate. ATP + 3-Phospho-D-glycerate <=> ADP + 3-Phospho-D-glyceroyl phosphate (R01512, EC 2.7.2.3). Catalysed by phosphoglycerate kinase: HU772_022665.
(3) 3-Phospho-D-glyceroyl phosphate => D-Glyceraldehyde 3-phosphate. D-Glyceraldehyde 3-phosphate + Orthophosphate + NAD+ <=> 3-Phospho-D-glyceroyl phosphate + NADH + H+ (R01061, EC 1.2.1.12). Catalysed by glyceraldehyde 3-phosphate dehydrogenase (phosphorylating): HU772_008335, gap (HU772_019805).
(4) D-Glyceraldehyde 3-phosphate <=> Glycerone phosphate (R01015, EC 5.3.1.1). Catalysed by triosephosphate isomerase (TIM): tpiA (HU772_003485).
(5) D-Glyceraldehyde 3-phosphate + Glycerone phosphate => D-Fructose 1,6-bisphosphate. D-Fructose 1,6-bisphosphate <=> Glycerone phosphate + D-Glyceraldehyde 3-phosphate (R01068, EC 4.1.2.13). Catalysed by fructose-bisphosphate aldolase, class II: fba (HU772_022650).
(6) D-Fructose 1,6-bisphosphate => D-Fructose 6-phosphate. D-Fructose 1,6-bisphosphate + H2O <=> D-Fructose 6-phosphate + Orthophosphate (R00762, EC 3.1.3.11). Catalysed by fructose-1,6-bisphosphatase I: HU772_023055.
(7) D-Fructose 6-phosphate + D-Glyceraldehyde 3-phosphate <=> D-Erythrose 4-phosphate + D-Xylulose 5-phosphate (R01067, EC 2.2.1.1). Catalysed by transketolase: tkt (HU772_022675).
(8) D-Erythrose 4-phosphate + Glycerone phosphate => Sedoheptulose 1,7-bisphosphate. Sedoheptulose 1,7-bisphosphate <=> Glycerone phosphate + D-Erythrose 4-phosphate (R01829, EC 4.1.2.13). Catalysed by fructose-bisphosphate aldolase, class II: fba.
(9) From the product of step 7: D-Erythrose 4-phosphate + D-Fructose 6-phosphate => Sedoheptulose 7-phosphate + D-Glyceraldehyde 3-phosphate. Sedoheptulose 7-phosphate + D-Glyceraldehyde 3-phosphate <=> D-Erythrose 4-phosphate + D-Fructose 6-phosphate (R08575, EC 2.2.1.2). Catalysed by transaldolase: tal (HU772_008430).
(10) From the product of step 8: Sedoheptulose 1,7-bisphosphate => Sedoheptulose 7-phosphate. Reaction R01845.
(11) Sedoheptulose 7-phosphate + D-Glyceraldehyde 3-phosphate <=> D-Ribose 5-phosphate + D-Xylulose 5-phosphate (R01641, EC 2.2.1.1). Catalysed by transketolase: tkt.
(12) D-Ribose 5-phosphate <=> D-Ribulose 5-phosphate (R01056, EC 5.3.1.6). Catalysed by ribose 5-phosphate isomerase A: rpiA (HU772_023610).
(13) From the product of step 11: D-Xylulose 5-phosphate => D-Ribulose 5-phosphate. D-Ribulose 5-phosphate <=> D-Xylulose 5-phosphate (R01529, EC 5.1.3.1). Catalysed by ribulose-phosphate 3-epimerase: rpe (HU772_002230).
(14) D-Ribulose 5-phosphate => D-Ribulose 1,5-bisphosphate. Reaction R01523.

## Reaction sequence 2 (genes listed for only part of it)
(1) Phosphoenolpyruvate => Oxaloacetate. Orthophosphate + Oxaloacetate <=> H2O + Phosphoenolpyruvate + CO2 (R00345, EC 4.1.1.31). Catalysed by phosphoenolpyruvate carboxylase: ppc (HU772_019155).
(2) Oxaloacetate <=> L-Aspartate. Reaction R00355.
(3) L-Aspartate <=> Oxaloacetate. Reaction R00355.
(4) Oxaloacetate => Phosphoenolpyruvate. ATP + Oxaloacetate <=> ADP + Phosphoenolpyruvate + CO2 (R00341, EC 4.1.1.49). Catalysed by phosphoenolpyruvate carboxykinase (ATP): HU772_001150.

## Further reactions
  (S)-Malate <=> Pyruvate + CO2. (S)-Malate + NADP+ <=> Pyruvate + CO2 + NADPH + H+ (R00216, EC 1.1.1.40). Catalysed by malate dehydrogenase (oxaloacetate-decarboxylating)(NADP+): HU772_023270.

Name of this pathway: Carbon fixation in photosynthetic organisms - Pseudomonas xantholysinigenes
KEGG pathway pxn00710
Class: Metabolism > Energy metabolism
